Organism: Pontimonas salivibrio. Proteins placed by automatic annotation (unreviewed entries).

Sub-pathway: NH(3) and pyruvate from L-alanine
Step 1 of 1: alanine dehydrogenase (EC 1.4.1.1). Genes: C3B54_111417 (A0A2L2BRT5)
  L-alanine + NAD(+) + H2O = pyruvate + NH4(+) + NADH + H(+) [RHEA:18405]

Pathway: L-alanine degradation via dehydrogenase pathway (amino-acid degradation) in Pontimonas salivibrio.
